CDP-diacylglycerol biosynthesis in Malus domestica

Class: Phospholipid metabolism. Proteins placed by automatic annotation (unreviewed entries).

Sub-pathway: CDP-diacylglycerol from sn-glycerol 3-phosphate
Step 1 of 3: glycerol-3-phosphate 1-O-acyltransferase (EC 2.3.1.15). Genes: GPAT (W8DX52), DVH24_035643 (A0A498JPA8)
  sn-glycerol 3-phosphate + an acyl-CoA = a 1-acyl-sn-glycero-3-phosphate + CoA [RHEA:15325]
Step 2 of 3: 1-acylglycerol-3-phosphate O-acyltransferase (EC 2.3.1.51). Genes: DVH24_012846 (A0A498HT59), DVH24_019549 (A0A498I5B3), DVH24_005055 (A0A498II19), DVH24_002404 (A0A498IKX6), DVH24_042289 (A0A498IY14), DVH24_020261 (A0A498J6F7), DVH24_003909 (A0A498K7D7)
  a 1-acyl-sn-glycero-3-phosphate + an acyl-CoA = a 1,2-diacyl-sn-glycero-3-phosphate + CoA [RHEA:19709]
Step 3 of 3: phosphatidate cytidylyltransferase (EC 2.7.7.41). Genes: DVH24_016903 (A0A498IRF4), DVH24_014047 (A0A498JJI4), DVH24_011784 (A0A498JU88)
  a 1,2-diacyl-sn-glycero-3-phosphate + CTP + H(+) = a CDP-1,2-diacyl-sn-glycerol + diphosphate [RHEA:16229]

Not placed at a step:
Other members. Genes: DVH24_015669 (A0A498HNQ7), DVH24_011002 (A0A498JUQ7)
